(S)-3-hydroxy-3-methylglutaryl-CoA degradation in Pomatostomus ruficeps

Class: Metabolic intermediate metabolism. Proteins placed by automatic annotation (unreviewed entries).

Sub-pathway: acetoacetate from (S)-3-hydroxy-3-methylglutaryl-CoA
Step 1 of 1: hydroxymethylglutaryl-CoA lyase (EC 4.1.3.4). Genes: Hmgcll1 (POSRUF_R09063, A0A7L2TQH5), Hmgcl (POSRUF_R02042, A0A7L2TVP0)
  (3S)-3-hydroxy-3-methylglutaryl-CoA = acetoacetate + acetyl-CoA [RHEA:24404]
